Organism: Arcanobacterium bovis. Proteins placed by automatic annotation (unreviewed entries).

Sub-pathway: (S)-lactate from pyruvate
Step 1 of 1: L-lactate dehydrogenase (EC 1.1.1.27). Genes: ldh (EZJ44_05235, A0A4Q9V2F4)
  (S)-lactate + NAD(+) = pyruvate + NADH + H(+) [RHEA:23444]

Pathway: pyruvate fermentation to lactate (fermentation) in Arcanobacterium bovis.
